Organism: Nocardioides immobilis. Proteins placed by automatic annotation (unreviewed entries).

Sub-pathway: UDP-alpha-D-glucuronate from UDP-alpha-D-glucose
Step 1 of 1: UDP-glucose 6-dehydrogenase (EC 1.1.1.22). Genes: D0Z08_28935 (A0A417XT11)
  UDP-alpha-D-glucose + 2 NAD(+) + H2O = UDP-alpha-D-glucuronate + 2 NADH + 3 H(+) [RHEA:23596]

Pathway: UDP-alpha-D-glucuronate biosynthesis (nucleotide-sugar biosynthesis) in Nocardioides immobilis.
